Organism: Frateuria aurantia DSM 6220. Proteins placed by automatic annotation (unreviewed entries).

Other members. Genes: efp (Fraau_1751, H8KYT7)

Pathway: polypeptide chain elongation (protein biosynthesis) in Frateuria aurantia DSM 6220.
